methylerythritol phosphate pathway I

Organism: Rosa multiflora
Source: RmultifloraCyc enzyme list, placed on PMN pathways by enzyme name (computationally predicted pathway/genome database)

Identifier: NONMEVIPP-PWY
Synonyms: nonmevalonate isopentenyl diphosphate biosynthesis; methylerythritol phosphate degradation; MEP degradation; deoxyxylulose phosphate pathway; DOXP pathway; Rohmer pathway; isopentenyl diphosphate biosynthesis -- mevalonate-independent; nonmevalonate isoprenoid pathway; MEP pathway
Pathway class: Methylerythritol Phosphate Pathways
Part of: superpathway of geranylgeranyl diphosphate biosynthesis II (via MEP)
Linked pathways: 3-methylbut-3-en-1-yl diphosphate -> geranyl diphosphate biosynthesis -> Polyprenyl Biosynthesis; prenyl diphosphate -> geranyl diphosphate biosynthesis; D-glyceraldehyde 3-phosphate -> Glycolysis; pyruvate -> Glycolysis
Evidence in the reference record: experimental

Summary (from the reference record of this pathway):
General Information: The biosynthesis of isopentenyl diphosphate (IPP) occurs via two distinct routes: the mevalonate pathway I (MVA pathway) and the methylerythritol phosphate pathway I (MEP pathway, this pathway). In the former, IPP is synthesized from the condensation of three acetyl-CoA molecules; in contrast, in the MEP pathway IPP is synthesized via the condensation of pyruvate and D-glyceraldehyde 3-phosphate. For many years, the MVA pathway was considered to be the sole source of IPP in all living organisms, however, several inconsistencies led to the discovery of the MEP pathway in bacteria and plants. In plants the MVA pathway is located in the cytosol whilst the MEP pathway is found in plastids. In addition to the plastids of plants, the MEP pathway is present in many bacteria. However, it is not present in mammals.

Reaction steps:
1. H+ + pyruvate + D-glyceraldehyde 3-phosphate => 1-deoxy-D-xylulose 5-phosphate + CO2 (EC 2.2.1.7; DXS-RXN)
   enzyme: 1-deoxy-D-xylulose-5-phosphate synthase, encoded by RMU_SC0000389.1_G000047, RMU_SC0001496.1_G000014, RMU_SC0002248.1_G000052, RMU_CO8068784.1_G000001, RMU_SC0004115.1_G000015, RMU_SC0013512.1_G000004
2. 1-deoxy-D-xylulose 5-phosphate + NADPH + H+ => 2-C-methyl-D-erythritol 4-phosphate + NADP+ (EC 1.1.1.267; DXPREDISOM-RXN)
   enzyme: 1-deoxy-D-xylulose 5-phosphate reductoisomerase, encoded by RMU_SC0000082.1_G000021, RMU_CO8111490.1_G000001, RMU_SSC0000035.1_G000001
3. H+ + 2-C-methyl-D-erythritol 4-phosphate + CTP => 4-(cytidine 5'-diphospho)-2-C-methyl-D-erythritol + diphosphate (EC 2.7.7.60; 2.7.7.60-RXN)
   enzyme: 2-C-methyl-D-erythritol 4-phosphate cytidylyltransferase, encoded by RMU_SC0003823.1_G000002
4. 4-(cytidine 5'-diphospho)-2-C-methyl-D-erythritol + ATP => H+ + 2-phospho-4-(cytidine 5'-diphospho)-2-C-methyl-D-erythritol + ADP (EC 2.7.1.148; 2.7.1.148-RXN)
   enzyme: 4-(cytidine 5'-diphospho)-2-C-methyl-D-erythritol kinase, encoded by RMU_SC0002289.1_G000014, RMU_SC0002289.1_G000015
5. 2-phospho-4-(cytidine 5'-diphospho)-2-C-methyl-D-erythritol => 2-C-methyl-D-erythritol-2,4-cyclodiphosphate + CMP (EC 4.6.1.12; RXN0-302)
   enzyme: 2-C-methyl-D-erythritol 2,4-cyclodiphosphate synthase, encoded by RMU_SC0006080.1_G000006
6. 2-C-methyl-D-erythritol-2,4-cyclodiphosphate + a reduced flavodoxin => (E)-4-hydroxy-3-methylbut-2-en-1-yl diphosphate + an oxidized flavodoxin + H2O + H+ (EC 1.17.7.3; RXN-15878)
   no enzyme is linked to this step in the database
7. (E)-4-hydroxy-3-methylbut-2-en-1-yl diphosphate + 2 reduced ferredoxin [iron-sulfur] cluster + 2 H+ => 3-methylbut-3-en-1-yl diphosphate + 2 oxidized ferredoxin [iron-sulfur] cluster + H2O (EC 1.17.7.4; ISPH2-RXN)
   enzyme: isopentenyl-diphosphate:NAD(P)+ oxidoreductase, encoded by RMU_SC0024986.1_G000001, RMU_SC0001544.1_G000005, RMU_SC0003747.1_G000003
8. 3-methylbut-3-en-1-yl diphosphate <=> prenyl diphosphate (EC 5.3.3.2; IPPISOM-RXN)
   enzyme: isopentenyl-diphosphate Delta-isomerase, encoded by RMU_CO8057268.1_G000001, RMU_SSC0000391.1_G000034
9. (E)-4-hydroxy-3-methylbut-2-en-1-yl diphosphate + 2 reduced ferredoxin [iron-sulfur] cluster + 2 H+ => prenyl diphosphate + 2 oxidized ferredoxin [iron-sulfur] cluster + H2O (EC 1.17.7.4; RXN0-884)
   enzyme: dimethylallyl-diphosphate:NAD(P)+ oxidoreductase, encoded by RMU_SC0024986.1_G000001, RMU_SC0001544.1_G000005, RMU_SC0003747.1_G000003
   follows step 6

Genes (18): RMU_SC0000389.1_G000047, RMU_SC0001496.1_G000014, RMU_SC0002248.1_G000052, RMU_CO8068784.1_G000001, RMU_SC0004115.1_G000015, RMU_SC0013512.1_G000004, RMU_SC0000082.1_G000021, RMU_CO8111490.1_G000001, RMU_SSC0000035.1_G000001, RMU_SC0003823.1_G000002, RMU_SC0002289.1_G000014, RMU_SC0002289.1_G000015, RMU_SC0006080.1_G000006, RMU_SC0024986.1_G000001, RMU_SC0001544.1_G000005, RMU_SC0003747.1_G000003, RMU_CO8057268.1_G000001, RMU_SSC0000391.1_G000034
